Organism: Chenopodium quinoa
Source: MapMan bin assignment (MapMan store resource 546)

Component (1):
aur62032890-ra

Component (2):
aur62013483-ra, aur62026789-ra

MapMan bin: RNA biosynthesis > RNA polymerase II-dependent transcription > transcription elongation > SPT4-SPT5 transcription elongation complex
Identifier: 15.3.5.3
Parent bin: RNA biosynthesis > RNA polymerase II-dependent transcription > transcription elongation
Child terms with annotated genes: RNA biosynthesis > RNA polymerase II-dependent transcription > transcription elongation > SPT4-SPT5 transcription elongation complex > component SPT4 (1); RNA biosynthesis > RNA polymerase II-dependent transcription > transcription elongation > SPT4-SPT5 transcription elongation complex > component SPT5 (2)
